Polyamine metabolism > putrescine biosynthesis > plastidial/nuclear pathway > agmatine iminohydrolase
Vanilla planifolia, MapMan bin assignment (PLAZA 5.0)

Identifier: 8.1.1.2
Parent bin: Polyamine metabolism > putrescine biosynthesis > plastidial/nuclear pathway

Genes assigned to this bin (2):
- HPP92_019130
- HPP92_019140
